Riboflavin biosynthesis in Kitasatospora cheerisanensis KCTC 2395

Class: Cofactor biosynthesis. Proteins placed by automatic annotation (unreviewed entries).

Sub-pathway: 2-hydroxy-3-oxobutyl phosphate from D-ribulose 5-phosphate
Step 1 of 1: 3,4-dihydroxy-2-butanone-4-phosphate synthase (EC 4.1.99.12); GTP cyclohydrolase II (EC 3.5.4.25). Genes: ribBA (KCH_11780, A0A066YZY2)
  D-ribulose 5-phosphate = (2S)-2-hydroxy-3-oxobutyl phosphate + formate + H(+) [RHEA:18457]
  GTP + 4 H2O = 2,5-diamino-6-hydroxy-4-(5-phosphoribosylamino)-pyrimidine + formate + 2 phosphate + 3 H(+) [RHEA:23704]

Sub-pathway: 5-amino-6-(D-ribitylamino)uracil from GTP
Step 1 of 4: GTP cyclohydrolase II (EC 3.5.4.25). Genes: KCH_66490 (A0A066YU48)
  GTP + 4 H2O = 2,5-diamino-6-hydroxy-4-(5-phosphoribosylamino)-pyrimidine + formate + 2 phosphate + 3 H(+) [RHEA:23704]

Sub-pathway: riboflavin from 2-hydroxy-3-oxobutyl phosphate and 5-amino-6-(D-ribitylamino)uracil
Step 1 of 2: 6,7-dimethyl-8-ribityllumazine synthase (EC 2.5.1.78). Genes: ribH (KCH_11770, A0A066Z0S6)
  (2S)-2-hydroxy-3-oxobutyl phosphate + 5-amino-6-(D-ribitylamino)uracil = 6,7-dimethyl-8-(1-D-ribityl)lumazine + phosphate + 2 H2O + H(+) [RHEA:26152]
